Glycerophospholipid metabolism in Tetrapisispora phaffii (part 2 of 7)
Subsystem of ecModel (Yeast-Species-GEMs, ec_Tetrapisispora_phaffii_GEM), a genome-scale metabolic model of Tetrapisispora phaffii. It holds 907 reactions and 39 genes.

- pmet_r_2333 [endoplasmic reticulum membrane] + 0.0037037 prot_G8BUF4 [cytoplasm] → CoA [endoplasmic reticulum membrane] + phosphatidate (1-16:0, 2-18:1) [endoplasmic reticulum membrane]. 1-acyl-sn-glycerol-3-phosphate acyltransferase (1-16:0, 2-18:1), ER membrane (No2), encoded by ALE1.
- palmitoleoyl-CoA(4-) + glycerol 3-phosphate → CoA + 1-acyl-sn-glycerol 3-phosphate (16:1) in the endoplasmic reticulum membrane. glycerol-3-phosphate acyltransferase (16:1), ER membrane (EC 2.3.1.15, 2.3.1.42), encoded by SCT1 or GPT2.
- palmitoleoyl-CoA(4-) + 1-acyl-sn-glycerol 3-phosphate (16:1) → CoA + phosphatidate (1-16:1, 2-16:1) in the endoplasmic reticulum membrane. 1-acyl-sn-glycerol-3-phosphate acyltransferase (1-16:1, 2-16:1), ER membrane (EC 2.3.1.23, 2.3.1.51), encoded by ALE1.
- oleoyl-CoA + 1-acyl-sn-glycerol 3-phosphate (16:1) → pmet_r_2335 in the endoplasmic reticulum membrane. 1-acyl-sn-glycerol-3-phosphate acyltransferase (1-16:1, 2-18:1), ER membrane (arm), encoded by SLC1 or ALE1.
- 0.0037037 prot_G8BQG6 [cytoplasm] + pmet_r_2335 [endoplasmic reticulum membrane] → CoA [endoplasmic reticulum membrane] + phosphatidate (1-16:1, 2-18:1) [endoplasmic reticulum membrane]. 1-acyl-sn-glycerol-3-phosphate acyltransferase (1-16:1, 2-18:1), ER membrane (No1), encoded by SLC1.
- 0.0037037 prot_G8BUF4 [cytoplasm] + pmet_r_2335 [endoplasmic reticulum membrane] → CoA [endoplasmic reticulum membrane] + phosphatidate (1-16:1, 2-18:1) [endoplasmic reticulum membrane]. 1-acyl-sn-glycerol-3-phosphate acyltransferase (1-16:1, 2-18:1), ER membrane (No2), encoded by ALE1.
- stearoyl-CoA + glycerol 3-phosphate → CoA + 1-acyl-sn-glycerol 3-phosphate (18:0) in the endoplasmic reticulum membrane. glycerol-3-phosphate acyltransferase (18:0), ER membrane (EC 2.3.1.15, 2.3.1.42), encoded by GPT2.
- palmitoleoyl-CoA(4-) + 1-acyl-sn-glycerol 3-phosphate (18:0) → CoA + phosphatidate (1-18:0, 2-16:1) in the endoplasmic reticulum membrane. 1-acyl-sn-glycerol-3-phosphate acyltransferase (1-18:0, 2-16:1), ER membrane (EC 2.3.1.23, 2.3.1.51), encoded by ALE1.
- oleoyl-CoA + 1-acyl-sn-glycerol 3-phosphate (18:0) → pmet_r_2337 in the endoplasmic reticulum membrane. 1-acyl-sn-glycerol-3-phosphate acyltransferase (1-18:0, 2-18:1), ER membrane (arm), encoded by SLC1 or ALE1.
- 0.0037037 prot_G8BQG6 [cytoplasm] + pmet_r_2337 [endoplasmic reticulum membrane] → CoA [endoplasmic reticulum membrane] + phosphatidate (1-18:0, 2-18:1) [endoplasmic reticulum membrane]. 1-acyl-sn-glycerol-3-phosphate acyltransferase (1-18:0, 2-18:1), ER membrane (No1), encoded by SLC1.
- 0.0037037 prot_G8BUF4 [cytoplasm] + pmet_r_2337 [endoplasmic reticulum membrane] → CoA [endoplasmic reticulum membrane] + phosphatidate (1-18:0, 2-18:1) [endoplasmic reticulum membrane]. 1-acyl-sn-glycerol-3-phosphate acyltransferase (1-18:0, 2-18:1), ER membrane (No2), encoded by ALE1.
- oleoyl-CoA + glycerol 3-phosphate → CoA + 1-acyl-sn-glycerol 3-phosphate (18:1) in the endoplasmic reticulum membrane. glycerol-3-phosphate acyltransferase (18:1), ER membrane (EC 2.3.1.15, 2.3.1.42), encoded by GPT2.
- palmitoleoyl-CoA(4-) + 1-acyl-sn-glycerol 3-phosphate (18:1) → CoA + phosphatidate (1-18:1, 2-16:1) in the endoplasmic reticulum membrane. 1-acyl-sn-glycerol-3-phosphate acyltransferase (1-18:1, 2-16:1), ER membrane (EC 2.3.1.23, 2.3.1.51), encoded by ALE1.
- oleoyl-CoA + 1-acyl-sn-glycerol 3-phosphate (18:1) → pmet_r_2339 in the endoplasmic reticulum membrane. 1-acyl-sn-glycerol-3-phosphate acyltransferase (1-18:1, 2-18:1), ER membrane (arm), encoded by SLC1 or ALE1.
- 0.0037037 prot_G8BQG6 [cytoplasm] + pmet_r_2339 [endoplasmic reticulum membrane] → CoA [endoplasmic reticulum membrane] + phosphatidate (1-18:1, 2-18:1) [endoplasmic reticulum membrane]. 1-acyl-sn-glycerol-3-phosphate acyltransferase (1-18:1, 2-18:1), ER membrane (No1), encoded by SLC1.
- 0.0037037 prot_G8BUF4 [cytoplasm] + pmet_r_2339 [endoplasmic reticulum membrane] → CoA [endoplasmic reticulum membrane] + phosphatidate (1-18:1, 2-18:1) [endoplasmic reticulum membrane]. 1-acyl-sn-glycerol-3-phosphate acyltransferase (1-18:1, 2-18:1), ER membrane (No2), encoded by ALE1.
- palmitoyl-CoA + dihydroxyacetone phosphate → CoA + acylglycerone phosphate (16:0) in the endoplasmic reticulum membrane. dihydroxyacetone phosphate acyltransferase (16:0), ER membrane (EC 2.3.1.15, 2.3.1.42), encoded by SCT1 or GPT2.
- H+ + NADPH + acylglycerone phosphate (16:0) → NADP(+) + 1-acyl-sn-glycerol 3-phosphate (16:0) in the endoplasmic reticulum membrane. acyl dhap reductase (16:0), ER membrane (EC 1.1.1.101), encoded by AYR1.
- palmitoleoyl-CoA(4-) + dihydroxyacetone phosphate → CoA + acylglycerone phosphate (16:1) in the endoplasmic reticulum membrane. dihydroxyacetone phosphate acyltransferase (16:1), ER membrane (EC 2.3.1.15, 2.3.1.42), encoded by SCT1 or GPT2.
- H+ + NADPH + acylglycerone phosphate (16:1) → NADP(+) + 1-acyl-sn-glycerol 3-phosphate (16:1) in the endoplasmic reticulum membrane. acyl dhap reductase (16:1), ER membrane (EC 1.1.1.101), encoded by AYR1.
- stearoyl-CoA + dihydroxyacetone phosphate → CoA + acylglycerone phosphate (18:0) in the endoplasmic reticulum membrane. dihydroxyacetone phosphate acyltransferase (18:0), ER membrane (EC 2.3.1.15, 2.3.1.42), encoded by GPT2.
- H+ + NADPH + acylglycerone phosphate (18:0) → NADP(+) + 1-acyl-sn-glycerol 3-phosphate (18:0) in the endoplasmic reticulum membrane. acyl dhap reductase (18:0), ER membrane (EC 1.1.1.101), encoded by AYR1.
- oleoyl-CoA + dihydroxyacetone phosphate → CoA + acylglycerone phosphate (18:1) in the endoplasmic reticulum membrane. dihydroxyacetone phosphate acyltransferase (18:1), ER membrane (EC 2.3.1.15, 2.3.1.42), encoded by GPT2.
- H+ + NADPH + acylglycerone phosphate (18:1) → NADP(+) + 1-acyl-sn-glycerol 3-phosphate (18:1) in the endoplasmic reticulum membrane. acyl dhap reductase (18:1), ER membrane (EC 1.1.1.101), encoded by AYR1.
- glycerol 3-phosphate + palmitoyl-CoA → CoA + 1-acyl-sn-glycerol 3-phosphate (16:0) in the lipid particle. glycerol-3-phosphate acyltransferase (16:0), lipid particle (EC 2.3.1.15, 2.3.1.42), encoded by GPT2.
- oleoyl-CoA + 1-acyl-sn-glycerol 3-phosphate (16:0) → pmet_r_2340 in the lipid particle. 1-acyl-sn-glycerol-3-phosphate acyltransferase (1-16:0, 2-18:1), lipid particle (arm), encoded by SLC1 or TGL4 or TGL5.
- 0.0037037 prot_G8BQG6 [cytoplasm] + pmet_r_2340 [lipid particle] → CoA [lipid particle] + phosphatidate (1-16:0, 2-18:1) [lipid particle]. 1-acyl-sn-glycerol-3-phosphate acyltransferase (1-16:0, 2-18:1), lipid particle (No1), encoded by SLC1.
- pmet_r_2340 [lipid particle] + 0.00015579 prot_G8BVF0 [cytoplasm] → CoA [lipid particle] + phosphatidate (1-16:0, 2-18:1) [lipid particle]. 1-acyl-sn-glycerol-3-phosphate acyltransferase (1-16:0, 2-18:1), lipid particle (No2), encoded by TGL4.
- glycerol 3-phosphate + palmitoleoyl-CoA(4-) → CoA + 1-acyl-sn-glycerol 3-phosphate (16:1) in the lipid particle. glycerol-3-phosphate acyltransferase (16:1), lipid particle (EC 2.3.1.15, 2.3.1.42), encoded by GPT2.
- oleoyl-CoA + 1-acyl-sn-glycerol 3-phosphate (16:1) → pmet_r_2341 in the lipid particle. 1-acyl-sn-glycerol-3-phosphate acyltransferase (1-16:1, 2-18:1), lipid particle (arm), encoded by SLC1 or TGL4 or TGL5.
- 0.0037037 prot_G8BQG6 [cytoplasm] + pmet_r_2341 [lipid particle] → CoA [lipid particle] + phosphatidate (1-16:1, 2-18:1) [lipid particle]. 1-acyl-sn-glycerol-3-phosphate acyltransferase (1-16:1, 2-18:1), lipid particle (No1), encoded by SLC1.
- 0.00015579 prot_G8BVF0 [cytoplasm] + pmet_r_2341 [lipid particle] → CoA [lipid particle] + phosphatidate (1-16:1, 2-18:1) [lipid particle]. 1-acyl-sn-glycerol-3-phosphate acyltransferase (1-16:1, 2-18:1), lipid particle (No2), encoded by TGL4.
- glycerol 3-phosphate + stearoyl-CoA → CoA + 1-acyl-sn-glycerol 3-phosphate (18:0) in the lipid particle. glycerol-3-phosphate acyltransferase (18:0), lipid particle (EC 2.3.1.15, 2.3.1.42), encoded by GPT2.
- oleoyl-CoA + 1-acyl-sn-glycerol 3-phosphate (18:0) → pmet_r_2342 in the lipid particle. 1-acyl-sn-glycerol-3-phosphate acyltransferase (1-18:0, 2-18:1), lipid particle (arm), encoded by SLC1 or TGL4 or TGL5.
- 0.0037037 prot_G8BQG6 [cytoplasm] + pmet_r_2342 [lipid particle] → CoA [lipid particle] + phosphatidate (1-18:0, 2-18:1) [lipid particle]. 1-acyl-sn-glycerol-3-phosphate acyltransferase (1-18:0, 2-18:1), lipid particle (No1), encoded by SLC1.
- 0.00015579 prot_G8BVF0 [cytoplasm] + pmet_r_2342 [lipid particle] → CoA [lipid particle] + phosphatidate (1-18:0, 2-18:1) [lipid particle]. 1-acyl-sn-glycerol-3-phosphate acyltransferase (1-18:0, 2-18:1), lipid particle (No2), encoded by TGL4.
- glycerol 3-phosphate + oleoyl-CoA → CoA + 1-acyl-sn-glycerol 3-phosphate (18:1) in the lipid particle. glycerol-3-phosphate acyltransferase (18:1), lipid particle (EC 2.3.1.15, 2.3.1.42), encoded by GPT2.
- oleoyl-CoA + 1-acyl-sn-glycerol 3-phosphate (18:1) → pmet_r_2343 in the lipid particle. 1-acyl-sn-glycerol-3-phosphate acyltransferase (1-18:1, 2-18:1), lipid particle (arm), encoded by SLC1 or TGL4 or TGL5.
- 0.0037037 prot_G8BQG6 [cytoplasm] + pmet_r_2343 [lipid particle] → CoA [lipid particle] + phosphatidate (1-18:1, 2-18:1) [lipid particle]. 1-acyl-sn-glycerol-3-phosphate acyltransferase (1-18:1, 2-18:1), lipid particle (No1), encoded by SLC1.
- 0.00015579 prot_G8BVF0 [cytoplasm] + pmet_r_2343 [lipid particle] → CoA [lipid particle] + phosphatidate (1-18:1, 2-18:1) [lipid particle]. 1-acyl-sn-glycerol-3-phosphate acyltransferase (1-18:1, 2-18:1), lipid particle (No2), encoded by TGL4.
- dihydroxyacetone phosphate + palmitoyl-CoA → CoA + acylglycerone phosphate (16:0) in the lipid particle. dihydroxyacetone phosphate acyltransferase (16:0), lipid particle (EC 2.3.1.15, 2.3.1.42), encoded by GPT2.
- H+ + acylglycerone phosphate (16:0) + NADPH → 1-acyl-sn-glycerol 3-phosphate (16:0) + NADP(+) in the lipid particle. acyl dhap reductase (16:0), lipid particle (EC 1.1.1.101), encoded by AYR1.
- dihydroxyacetone phosphate + palmitoleoyl-CoA(4-) → CoA + acylglycerone phosphate (16:1) in the lipid particle. dihydroxyacetone phosphate acyltransferase (16:1), lipid particle (EC 2.3.1.15, 2.3.1.42), encoded by GPT2.
- H+ + acylglycerone phosphate (16:1) + NADPH → 1-acyl-sn-glycerol 3-phosphate (16:1) + NADP(+) in the lipid particle. acyl dhap reductase (16:1), lipid particle (EC 1.1.1.101), encoded by AYR1.
- dihydroxyacetone phosphate + stearoyl-CoA → CoA + acylglycerone phosphate (18:0) in the lipid particle. dihydroxyacetone phosphate acyltransferase (18:0), lipid particle (EC 2.3.1.15, 2.3.1.42), encoded by GPT2.
- H+ + acylglycerone phosphate (18:0) + NADPH → 1-acyl-sn-glycerol 3-phosphate (18:0) + NADP(+) in the lipid particle. acyl dhap reductase (18:0), lipid particle (EC 1.1.1.101), encoded by AYR1.
- dihydroxyacetone phosphate + oleoyl-CoA → CoA + acylglycerone phosphate (18:1) in the lipid particle. dihydroxyacetone phosphate acyltransferase (18:1), lipid particle (EC 2.3.1.15, 2.3.1.42), encoded by GPT2.
- H+ + acylglycerone phosphate (18:1) + NADPH → 1-acyl-sn-glycerol 3-phosphate (18:1) + NADP(+) in the lipid particle. acyl dhap reductase (18:1), lipid particle (EC 1.1.1.101), encoded by AYR1.
- phosphatidylcholine (1-16:0, 2-16:1) + H2O → H+ + 1-acylglycerophosphocholine (16:0) + palmitoleate in the cell envelope. PC phospholipase B (1-16:0, 2-16:1), cell envelope (EC 3.1.1.5), encoded by PLB1.
- H2O + 1-acylglycerophosphocholine (16:0) → H+ + sn-glycero-3-phosphocholine + palmitate in the cell envelope. LPC phospholipase B (16:0), cell envelope (EC 3.1.1.5), encoded by PLB1.
- H2O + phosphatidylcholine (1-16:1, 2-16:1) → H+ + palmitoleate + 1-acylglycerophosphocholine (16:1) in the cell envelope. PC phospholipase B (1-16:1, 2-16:1), cell envelope (EC 3.1.1.5), encoded by PLB1.
- H2O + 1-acylglycerophosphocholine (16:1) → H+ + sn-glycero-3-phosphocholine + palmitoleate in the cell envelope. LPC phospholipase B (16:1), cell envelope (EC 3.1.1.5), encoded by PLB1.
- H2O + phosphatidylcholine (1-18:0, 2-16:1) → H+ + palmitoleate + 1-acylglycerophosphocholine (18:0) in the cell envelope. PC phospholipase B (1-18:0, 2-16:1), cell envelope (EC 3.1.1.5), encoded by PLB1.
- H2O + 1-acylglycerophosphocholine (18:0) → H+ + sn-glycero-3-phosphocholine + stearate in the cell envelope. LPC phospholipase B (18:0), cell envelope (EC 3.1.1.5), encoded by PLB1.
- H2O + phosphatidylcholine (1-18:1, 2-16:1) → H+ + palmitoleate + 1-acylglycerophosphocholine (18:1) in the cell envelope. PC phospholipase B (1-18:1, 2-16:1), cell envelope (EC 3.1.1.5), encoded by PLB1.
- H2O + 1-acylglycerophosphocholine (18:1) → H+ + sn-glycero-3-phosphocholine + oleate in the cell envelope. LPC phospholipase B (18:1), cell envelope (EC 3.1.1.5), encoded by PLB1.
- H2O + phosphatidylcholine (1-16:0, 2-18:1) → H+ + 1-acylglycerophosphocholine (16:0) + oleate in the cell envelope. PC phospholipase B (1-16:0, 2-18:1), cell envelope (EC 3.1.1.5), encoded by PLB1.
- H2O + phosphatidylcholine (1-16:1, 2-18:1) → H+ + 1-acylglycerophosphocholine (16:1) + oleate in the cell envelope. PC phospholipase B (1-16:1, 2-18:1), cell envelope (EC 3.1.1.5), encoded by PLB1.
- H2O + phosphatidylcholine (1-18:0, 2-18:1) → H+ + 1-acylglycerophosphocholine (18:0) + oleate in the cell envelope. PC phospholipase B (1-18:0, 2-18:1), cell envelope (EC 3.1.1.5), encoded by PLB1.
- H2O + phosphatidylcholine (1-18:1, 2-18:1) → H+ + 1-acylglycerophosphocholine (18:1) + oleate in the cell envelope. PC phospholipase B (1-18:1, 2-18:1), cell envelope (EC 3.1.1.5), encoded by PLB1.
- 1-phosphatidyl-1D-myo-inositol (1-16:0, 2-16:1) + H2O → H+ + palmitoleate + 1-acylglycerophosphoinositol (16:0) in the cell envelope. PI phospholipase B (1-16:0, 2-16:1), cell envelope (EC 3.1.1.5), encoded by PLB3.
- H2O + 1-acylglycerophosphoinositol (16:0) → H+ + palmitate + 1-(sn-glycero-3-phospho)-1D-myo-inositol in the cell envelope. LPI phospholipase B (16:0), cell envelope (EC 3.1.1.5), encoded by PLB3.
- 1-phosphatidyl-1D-myo-inositol (1-16:1, 2-16:1) + H2O → H+ + palmitoleate + 1-acylglycerophosphoinositol (16:1) in the cell envelope. PI phospholipase B (1-16:1, 2-16:1), cell envelope (EC 3.1.1.5), encoded by PLB3.
- H2O + 1-acylglycerophosphoinositol (16:1) → H+ + palmitoleate + 1-(sn-glycero-3-phospho)-1D-myo-inositol in the cell envelope. LPI phospholipase B (16:1), cell envelope (EC 3.1.1.5), encoded by PLB3.
- 1-phosphatidyl-1D-myo-inositol (1-18:0, 2-16:1) + H2O → H+ + palmitoleate + 1-acylglycerophosphoinositol (18:0) in the cell envelope. PI phospholipase B (1-18:0, 2-16:1), cell envelope (EC 3.1.1.5), encoded by PLB3.
- H2O + 1-acylglycerophosphoinositol (18:0) → H+ + stearate + 1-(sn-glycero-3-phospho)-1D-myo-inositol in the cell envelope. LPI phospholipase B (18:0), cell envelope (EC 3.1.1.5), encoded by PLB3.
- 1-phosphatidyl-1D-myo-inositol (1-18:1, 2-16:1) + H2O → H+ + palmitoleate + 1-acylglycerophosphoinositol (18:1) in the cell envelope. PI phospholipase B (1-18:1, 2-16:1), cell envelope (EC 3.1.1.5), encoded by PLB3.
- H2O + 1-acylglycerophosphoinositol (18:1) → H+ + oleate + 1-(sn-glycero-3-phospho)-1D-myo-inositol in the cell envelope. LPI phospholipase B (18:1), cell envelope (EC 3.1.1.5), encoded by PLB3.
- 1-phosphatidyl-1D-myo-inositol (1-16:0, 2-18:1) + H2O → H+ + oleate + 1-acylglycerophosphoinositol (16:0) in the cell envelope. PI phospholipase B (1-16:0, 2-18:1), cell envelope (EC 3.1.1.5), encoded by PLB3.
- 1-phosphatidyl-1D-myo-inositol (1-16:1, 2-18:1) + H2O → H+ + oleate + 1-acylglycerophosphoinositol (16:1) in the cell envelope. PI phospholipase B (1-16:1, 2-18:1), cell envelope (EC 3.1.1.5), encoded by PLB3.
- 1-phosphatidyl-1D-myo-inositol (1-18:0, 2-18:1) + H2O → H+ + oleate + 1-acylglycerophosphoinositol (18:0) in the cell envelope. PI phospholipase B (1-18:0, 2-18:1), cell envelope (EC 3.1.1.5), encoded by PLB3.
- 1-phosphatidyl-1D-myo-inositol (1-18:1, 2-18:1) + H2O → H+ + oleate + 1-acylglycerophosphoinositol (18:1) in the cell envelope. PI phospholipase B (1-18:1, 2-18:1), cell envelope (EC 3.1.1.5), encoded by PLB3.
- H2O + 1,2-diacylglycerol 3-diphosphate (1-16:0, 2-16:1) → phosphatidate (1-16:0, 2-16:1) + phosphate + H+ in the vacuolar membrane. DGPP phosphatase (1-16:0, 2-16:1), vacuolar membrane (EC 3.1.3.4, 3.1.3.81), encoded by DPP1.
- phosphatidate (1-16:0, 2-16:1) + H2O → phosphate + diglyceride (1-16:0, 2-16:1) in the vacuolar membrane. PA phosphatase (1-16:0, 2-16:1), vacuolar membrane (EC 3.1.3.4, 3.1.3.81), encoded by DPP1.
- H2O + 1,2-diacylglycerol 3-diphosphate (1-16:1, 2-16:1) → phosphate + phosphatidate (1-16:1, 2-16:1) + H+ in the vacuolar membrane. DGPP phosphatase (1-16:1, 2-16:1), vacuolar membrane (EC 3.1.3.4, 3.1.3.81), encoded by DPP1.
- H2O + phosphatidate (1-16:1, 2-16:1) → phosphate + diglyceride (1-16:1, 2-16:1) in the vacuolar membrane. PA phosphatase (1-16:1, 2-16:1), vacuolar membrane (EC 3.1.3.4, 3.1.3.81), encoded by DPP1.
- H2O + 1,2-diacylglycerol 3-diphosphate (1-18:0, 2-16:1) → phosphate + phosphatidate (1-18:0, 2-16:1) + H+ in the vacuolar membrane. DGPP phosphatase (1-18:0, 2-16:1), vacuolar membrane (EC 3.1.3.4, 3.1.3.81), encoded by DPP1.
- H2O + phosphatidate (1-18:0, 2-16:1) → phosphate + diglyceride (1-18:0, 2-16:1) in the vacuolar membrane. PA phosphatase (1-18:0, 2-16:1), vacuolar membrane (EC 3.1.3.4, 3.1.3.81), encoded by DPP1.
- H2O + 1,2-diacylglycerol 3-diphosphate (1-18:1, 2-16:1) → phosphate + phosphatidate (1-18:1, 2-16:1) + H+ in the vacuolar membrane. DGPP phosphatase (1-18:1, 2-16:1), vacuolar membrane (EC 3.1.3.4, 3.1.3.81), encoded by DPP1.
- H2O + phosphatidate (1-18:1, 2-16:1) → phosphate + diglyceride (1-18:1, 2-16:1) in the vacuolar membrane. PA phosphatase (1-18:1, 2-16:1), vacuolar membrane (EC 3.1.3.4, 3.1.3.81), encoded by DPP1.
- H2O + 1,2-diacylglycerol 3-diphosphate (1-16:0, 2-18:1) → phosphate + phosphatidate (1-16:0, 2-18:1) + H+ in the vacuolar membrane. DGPP phosphatase (1-16:0, 2-18:1), vacuolar membrane (EC 3.1.3.4, 3.1.3.81), encoded by DPP1.
- H2O + phosphatidate (1-16:0, 2-18:1) → phosphate + diglyceride (1-16:0, 2-18:1) in the vacuolar membrane. PA phosphatase (1-16:0, 2-18:1), vacuolar membrane (EC 3.1.3.4, 3.1.3.81), encoded by DPP1.
- H2O + 1,2-diacylglycerol 3-diphosphate (1-16:1, 2-18:1) → phosphate + phosphatidate (1-16:1, 2-18:1) + H+ in the vacuolar membrane. DGPP phosphatase (1-16:1, 2-18:1), vacuolar membrane (EC 3.1.3.4, 3.1.3.81), encoded by DPP1.
- H2O + phosphatidate (1-16:1, 2-18:1) → phosphate + diglyceride (1-16:1, 2-18:1) in the vacuolar membrane. PA phosphatase (1-16:1, 2-18:1), vacuolar membrane (EC 3.1.3.4, 3.1.3.81), encoded by DPP1.
- H2O + 1,2-diacylglycerol 3-diphosphate (1-18:0, 2-18:1) → phosphate + phosphatidate (1-18:0, 2-18:1) + H+ in the vacuolar membrane. DGPP phosphatase (1-18:0, 2-18:1), vacuolar membrane (EC 3.1.3.4, 3.1.3.81), encoded by DPP1.
- H2O + phosphatidate (1-18:0, 2-18:1) → phosphate + diglyceride (1-18:0, 2-18:1) in the vacuolar membrane. PA phosphatase (1-18:0, 2-18:1), vacuolar membrane (EC 3.1.3.4, 3.1.3.81), encoded by DPP1.
- H2O + 1,2-diacylglycerol 3-diphosphate (1-18:1, 2-18:1) → phosphate + phosphatidate (1-18:1, 2-18:1) + H+ in the vacuolar membrane. DGPP phosphatase (1-18:1, 2-18:1), vacuolar membrane (EC 3.1.3.4, 3.1.3.81), encoded by DPP1.
- H2O + phosphatidate (1-18:1, 2-18:1) → phosphate + diglyceride (1-18:1, 2-18:1) in the vacuolar membrane. PA phosphatase (1-18:1, 2-18:1), vacuolar membrane (EC 3.1.3.4, 3.1.3.81), encoded by DPP1.
- H2O + 1-acyl-sn-glycerol 3-phosphate (16:0) → phosphate + 1-monoglyceride (16:0) in the vacuolar membrane. lysoPA phosphatase (16:0), vacuolar membrane (EC 3.1.3.4, 3.1.3.81), encoded by DPP1.
- H2O + 1-acyl-sn-glycerol 3-phosphate (16:1) → phosphate + 1-monoglyceride (16:1) in the vacuolar membrane. lysoPA phosphatase (16:1), vacuolar membrane (EC 3.1.3.4, 3.1.3.81), encoded by DPP1.
- H2O + 1-acyl-sn-glycerol 3-phosphate (18:0) → phosphate + 1-monoglyceride (18:0) in the vacuolar membrane. lysoPA phosphatase (18:0), vacuolar membrane (EC 3.1.3.4, 3.1.3.81), encoded by DPP1.
- H2O + 1-acyl-sn-glycerol 3-phosphate (18:1) → phosphate + 1-monoglyceride (18:1) in the vacuolar membrane. lysoPA phosphatase (18:1), vacuolar membrane (EC 3.1.3.4, 3.1.3.81), encoded by DPP1.
- dihydroxyacetone phosphate + H+ + NADH + 7.1225e-07 prot_G8BWY6 → glycerol 3-phosphate + NAD in the cytoplasm. glycerol-3-phosphate dehydrogenase (NAD) (No1), encoded by GPD2.
- H+ [mitochondrial membrane] + phosphatidyl-L-serine (1-16:0, 2-16:1) [mitochondrial membrane] + 0.0052083 prot_G8BUC3 [cytoplasm] → CO2 [mitochondrial membrane] + phosphatidylethanolamine (1-16:0, 2-16:1) [mitochondrial membrane]. PS decarboxylase (1-16:0, 2-16:1), mitochondrial membrane (No1), encoded by PSD1.
- H+ [mitochondrial membrane] + phosphatidyl-L-serine (1-16:1, 2-16:1) [mitochondrial membrane] + 0.0052083 prot_G8BUC3 [cytoplasm] → CO2 [mitochondrial membrane] + phosphatidylethanolamine (1-16:1, 2-16:1) [mitochondrial membrane]. PS decarboxylase (1-16:1, 2-16:1), mitochondrial membrane (No1), encoded by PSD1.
- H+ [mitochondrial membrane] + phosphatidyl-L-serine (1-18:0, 2-16:1) [mitochondrial membrane] + 0.0052083 prot_G8BUC3 [cytoplasm] → CO2 [mitochondrial membrane] + phosphatidylethanolamine (1-18:0, 2-16:1) [mitochondrial membrane]. PS decarboxylase (1-18:0, 2-16:1), mitochondrial membrane (No1), encoded by PSD1.
- H+ [mitochondrial membrane] + phosphatidyl-L-serine (1-18:1, 2-16:1) [mitochondrial membrane] + 0.0052083 prot_G8BUC3 [cytoplasm] → CO2 [mitochondrial membrane] + phosphatidylethanolamine (1-18:1, 2-16:1) [mitochondrial membrane]. PS decarboxylase (1-18:1, 2-16:1), mitochondrial membrane (No1), encoded by PSD1.
- H+ [mitochondrial membrane] + phosphatidyl-L-serine (1-16:0, 2-18:1) [mitochondrial membrane] + 0.0052083 prot_G8BUC3 [cytoplasm] → CO2 [mitochondrial membrane] + phosphatidylethanolamine (1-16:0, 2-18:1) [mitochondrial membrane]. PS decarboxylase (1-16:0, 2-18:1), mitochondrial membrane (No1), encoded by PSD1.
- H+ [mitochondrial membrane] + phosphatidyl-L-serine (1-16:1, 2-18:1) [mitochondrial membrane] + 0.0052083 prot_G8BUC3 [cytoplasm] → CO2 [mitochondrial membrane] + phosphatidylethanolamine (1-16:1, 2-18:1) [mitochondrial membrane]. PS decarboxylase (1-16:1, 2-18:1), mitochondrial membrane (No1), encoded by PSD1.
- H+ [mitochondrial membrane] + phosphatidyl-L-serine (1-18:0, 2-18:1) [mitochondrial membrane] + 0.0052083 prot_G8BUC3 [cytoplasm] → CO2 [mitochondrial membrane] + phosphatidylethanolamine (1-18:0, 2-18:1) [mitochondrial membrane]. PS decarboxylase (1-18:0, 2-18:1), mitochondrial membrane (No1), encoded by PSD1.
- H+ [mitochondrial membrane] + phosphatidyl-L-serine (1-18:1, 2-18:1) [mitochondrial membrane] + 0.0052083 prot_G8BUC3 [cytoplasm] → CO2 [mitochondrial membrane] + phosphatidylethanolamine (1-18:1, 2-18:1) [mitochondrial membrane]. PS decarboxylase (1-18:1, 2-18:1), mitochondrial membrane (No1), encoded by PSD1.
- phosphatidyl-L-serine (1-16:0, 2-16:1) [Golgi membrane] + H+ [Golgi membrane] + 0.0052083 prot_G8BY80 [cytoplasm] → CO2 [Golgi membrane] + phosphatidylethanolamine (1-16:0, 2-16:1) [Golgi membrane]. PS decarboxylase (1-16:0, 2-16:1), Golgi membrane (No1), encoded by PSD2.
- H+ [Golgi membrane] + phosphatidyl-L-serine (1-16:1, 2-16:1) [Golgi membrane] + 0.0052083 prot_G8BY80 [cytoplasm] → CO2 [Golgi membrane] + phosphatidylethanolamine (1-16:1, 2-16:1) [Golgi membrane]. PS decarboxylase (1-16:1, 2-16:1), Golgi membrane (No1), encoded by PSD2.
- H+ [Golgi membrane] + phosphatidyl-L-serine (1-18:0, 2-16:1) [Golgi membrane] + 0.0052083 prot_G8BY80 [cytoplasm] → CO2 [Golgi membrane] + phosphatidylethanolamine (1-18:0, 2-16:1) [Golgi membrane]. PS decarboxylase (1-18:0, 2-16:1), Golgi membrane (No1), encoded by PSD2.
- H+ [Golgi membrane] + phosphatidyl-L-serine (1-18:1, 2-16:1) [Golgi membrane] + 0.0052083 prot_G8BY80 [cytoplasm] → CO2 [Golgi membrane] + phosphatidylethanolamine (1-18:1, 2-16:1) [Golgi membrane]. PS decarboxylase (1-18:1, 2-16:1), Golgi membrane (No1), encoded by PSD2.
- H+ [Golgi membrane] + phosphatidyl-L-serine (1-16:0, 2-18:1) [Golgi membrane] + 0.0052083 prot_G8BY80 [cytoplasm] → CO2 [Golgi membrane] + phosphatidylethanolamine (1-16:0, 2-18:1) [Golgi membrane]. PS decarboxylase (1-16:0, 2-18:1), Golgi membrane (No1), encoded by PSD2.
- H+ [Golgi membrane] + phosphatidyl-L-serine (1-16:1, 2-18:1) [Golgi membrane] + 0.0052083 prot_G8BY80 [cytoplasm] → CO2 [Golgi membrane] + phosphatidylethanolamine (1-16:1, 2-18:1) [Golgi membrane]. PS decarboxylase (1-16:1, 2-18:1), Golgi membrane (No1), encoded by PSD2.
- H+ [Golgi membrane] + phosphatidyl-L-serine (1-18:0, 2-18:1) [Golgi membrane] + 0.0052083 prot_G8BY80 [cytoplasm] → CO2 [Golgi membrane] + phosphatidylethanolamine (1-18:0, 2-18:1) [Golgi membrane]. PS decarboxylase (1-18:0, 2-18:1), Golgi membrane (No1), encoded by PSD2.
- H+ [Golgi membrane] + phosphatidyl-L-serine (1-18:1, 2-18:1) [Golgi membrane] + 0.0052083 prot_G8BY80 [cytoplasm] → CO2 [Golgi membrane] + phosphatidylethanolamine (1-18:1, 2-18:1) [Golgi membrane]. PS decarboxylase (1-18:1, 2-18:1), Golgi membrane (No1), encoded by PSD2.
- phosphatidyl-L-serine (1-16:0, 2-16:1) [vacuolar membrane] + H+ [vacuolar membrane] + 0.0052083 prot_G8BY80 [cytoplasm] → CO2 [vacuolar membrane] + phosphatidylethanolamine (1-16:0, 2-16:1) [vacuolar membrane]. PS decarboxylase (1-16:0, 2-16:1), vacuolar membrane (No1), encoded by PSD2.
- H+ [vacuolar membrane] + phosphatidyl-L-serine (1-16:1, 2-16:1) [vacuolar membrane] + 0.0052083 prot_G8BY80 [cytoplasm] → CO2 [vacuolar membrane] + phosphatidylethanolamine (1-16:1, 2-16:1) [vacuolar membrane]. PS decarboxylase (1-16:1, 2-16:1), vacuolar membrane (No1), encoded by PSD2.
- H+ [vacuolar membrane] + phosphatidyl-L-serine (1-18:0, 2-16:1) [vacuolar membrane] + 0.0052083 prot_G8BY80 [cytoplasm] → CO2 [vacuolar membrane] + phosphatidylethanolamine (1-18:0, 2-16:1) [vacuolar membrane]. PS decarboxylase (1-18:0, 2-16:1), vacuolar membrane (No1), encoded by PSD2.
- H+ [vacuolar membrane] + phosphatidyl-L-serine (1-18:1, 2-16:1) [vacuolar membrane] + 0.0052083 prot_G8BY80 [cytoplasm] → CO2 [vacuolar membrane] + phosphatidylethanolamine (1-18:1, 2-16:1) [vacuolar membrane]. PS decarboxylase (1-18:1, 2-16:1), vacuolar membrane (No1), encoded by PSD2.
- H+ [vacuolar membrane] + phosphatidyl-L-serine (1-16:0, 2-18:1) [vacuolar membrane] + 0.0052083 prot_G8BY80 [cytoplasm] → CO2 [vacuolar membrane] + phosphatidylethanolamine (1-16:0, 2-18:1) [vacuolar membrane]. PS decarboxylase (1-16:0, 2-18:1), vacuolar membrane (No1), encoded by PSD2.
- H+ [vacuolar membrane] + phosphatidyl-L-serine (1-16:1, 2-18:1) [vacuolar membrane] + 0.0052083 prot_G8BY80 [cytoplasm] → CO2 [vacuolar membrane] + phosphatidylethanolamine (1-16:1, 2-18:1) [vacuolar membrane]. PS decarboxylase (1-16:1, 2-18:1), vacuolar membrane (No1), encoded by PSD2.
- H+ [vacuolar membrane] + phosphatidyl-L-serine (1-18:0, 2-18:1) [vacuolar membrane] + 0.0052083 prot_G8BY80 [cytoplasm] → CO2 [vacuolar membrane] + phosphatidylethanolamine (1-18:0, 2-18:1) [vacuolar membrane]. PS decarboxylase (1-18:0, 2-18:1), vacuolar membrane (No1), encoded by PSD2.
- H+ [vacuolar membrane] + phosphatidyl-L-serine (1-18:1, 2-18:1) [vacuolar membrane] + 0.0052083 prot_G8BY80 [cytoplasm] → CO2 [vacuolar membrane] + phosphatidylethanolamine (1-18:1, 2-18:1) [vacuolar membrane]. PS decarboxylase (1-18:1, 2-18:1), vacuolar membrane (No1), encoded by PSD2.
- H2O [cell envelope] + phosphatidylethanolamine (1-16:0, 2-16:1) [cell envelope] + 1.4065e-07 prot_G8BYD1 [cytoplasm] → H+ [cell envelope] + palmitoleate [cell envelope] + 1-acylglycerophosphoethanolamine (16:0) [cell envelope]. PE phospholipase B (1-16:0, 2-16:1), cell envelope (No1), encoded by PLB2.
- H2O [cell envelope] + 1-acylglycerophosphoethanolamine (16:0) [cell envelope] + 1.4065e-07 prot_G8BYD1 [cytoplasm] → H+ [cell envelope] + palmitate [cell envelope] + sn-glycero-3-phosphoethanolamine [cell envelope]. LPE phospholipase B (16:0), cell envelope (No1), encoded by PLB2.
- H2O [cell envelope] + phosphatidylethanolamine (1-16:1, 2-16:1) [cell envelope] + 1.4065e-07 prot_G8BYD1 [cytoplasm] → H+ [cell envelope] + palmitoleate [cell envelope] + 1-acylglycerophosphoethanolamine (16:1) [cell envelope]. PE phospholipase B (1-16:1, 2-16:1), cell envelope (No1), encoded by PLB2.
- H2O [cell envelope] + 1-acylglycerophosphoethanolamine (16:1) [cell envelope] + 1.4065e-07 prot_G8BYD1 [cytoplasm] → H+ [cell envelope] + palmitoleate [cell envelope] + sn-glycero-3-phosphoethanolamine [cell envelope]. LPE phospholipase B (16:1), cell envelope (No1), encoded by PLB2.
- H2O [cell envelope] + phosphatidylethanolamine (1-18:0, 2-16:1) [cell envelope] + 1.4065e-07 prot_G8BYD1 [cytoplasm] → H+ [cell envelope] + palmitoleate [cell envelope] + 1-acylglycerophosphoethanolamine (18:0) [cell envelope]. PE phospholipase B (1-18:0, 2-16:1), cell envelope (No1), encoded by PLB2.
- H2O [cell envelope] + 1-acylglycerophosphoethanolamine (18:0) [cell envelope] + 1.4065e-07 prot_G8BYD1 [cytoplasm] → H+ [cell envelope] + stearate [cell envelope] + sn-glycero-3-phosphoethanolamine [cell envelope]. LPE phospholipase B (18:0), cell envelope (No1), encoded by PLB2.
- H2O [cell envelope] + phosphatidylethanolamine (1-18:1, 2-16:1) [cell envelope] + 1.4065e-07 prot_G8BYD1 [cytoplasm] → H+ [cell envelope] + palmitoleate [cell envelope] + 1-acylglycerophosphoethanolamine (18:1) [cell envelope]. PE phospholipase B (1-18:1, 2-16:1), cell envelope (No1), encoded by PLB2.
- H2O [cell envelope] + 1-acylglycerophosphoethanolamine (18:1) [cell envelope] + 1.4065e-07 prot_G8BYD1 [cytoplasm] → H+ [cell envelope] + oleate [cell envelope] + sn-glycero-3-phosphoethanolamine [cell envelope]. LPE phospholipase B (18:1), cell envelope (No1), encoded by PLB2.
- H2O [cell envelope] + phosphatidylethanolamine (1-16:0, 2-18:1) [cell envelope] + 1.4065e-07 prot_G8BYD1 [cytoplasm] → H+ [cell envelope] + oleate [cell envelope] + 1-acylglycerophosphoethanolamine (16:0) [cell envelope]. PE phospholipase B (1-16:0, 2-18:1), cell envelope (No1), encoded by PLB2.
- H2O [cell envelope] + phosphatidylethanolamine (1-16:1, 2-18:1) [cell envelope] + 1.4065e-07 prot_G8BYD1 [cytoplasm] → H+ [cell envelope] + oleate [cell envelope] + 1-acylglycerophosphoethanolamine (16:1) [cell envelope]. PE phospholipase B (1-16:1, 2-18:1), cell envelope (No1), encoded by PLB2.
- H2O [cell envelope] + phosphatidylethanolamine (1-18:0, 2-18:1) [cell envelope] + 1.4065e-07 prot_G8BYD1 [cytoplasm] → H+ [cell envelope] + oleate [cell envelope] + 1-acylglycerophosphoethanolamine (18:0) [cell envelope]. PE phospholipase B (1-18:0, 2-18:1), cell envelope (No1), encoded by PLB2.
- H2O [cell envelope] + phosphatidylethanolamine (1-18:1, 2-18:1) [cell envelope] + 1.4065e-07 prot_G8BYD1 [cytoplasm] → H+ [cell envelope] + oleate [cell envelope] + 1-acylglycerophosphoethanolamine (18:1) [cell envelope]. PE phospholipase B (1-18:1, 2-18:1), cell envelope (No1), encoded by PLB2.
- H2O [cell envelope] + phosphatidyl-L-serine (1-16:0, 2-16:1) [cell envelope] + 1.4065e-07 prot_G8BYD1 [cytoplasm] → H+ [cell envelope] + palmitoleate [cell envelope] + 1-acylglycerophosphoserine (16:0) [cell envelope]. PS phospholipase B (1-16:0, 2-16:1), cell envelope (No1), encoded by PLB2.
- H2O [cell envelope] + 1-acylglycerophosphoserine (16:0) [cell envelope] + 1.4065e-07 prot_G8BYD1 [cytoplasm] → H+ [cell envelope] + palmitate [cell envelope] + sn-glycero-3-phosphoserine [cell envelope]. LPS phospholipase B (16:0), cell envelope (No1), encoded by PLB2.
- H2O [cell envelope] + phosphatidyl-L-serine (1-16:1, 2-16:1) [cell envelope] + 1.4065e-07 prot_G8BYD1 [cytoplasm] → H+ [cell envelope] + palmitoleate [cell envelope] + 1-acylglycerophosphoserine (16:1) [cell envelope]. PS phospholipase B (1-16:1, 2-16:1), cell envelope (No1), encoded by PLB2.
- H2O [cell envelope] + 1-acylglycerophosphoserine (16:1) [cell envelope] + 1.4065e-07 prot_G8BYD1 [cytoplasm] → H+ [cell envelope] + palmitoleate [cell envelope] + sn-glycero-3-phosphoserine [cell envelope]. LPS phospholipase B (16:1), cell envelope (No1), encoded by PLB2.
- H2O [cell envelope] + phosphatidyl-L-serine (1-18:0, 2-16:1) [cell envelope] + 1.4065e-07 prot_G8BYD1 [cytoplasm] → H+ [cell envelope] + palmitoleate [cell envelope] + 1-acylglycerophosphoserine (18:0) [cell envelope]. PS phospholipase B (1-18:0, 2-16:1), cell envelope (No1), encoded by PLB2.
- H2O [cell envelope] + 1-acylglycerophosphoserine (18:0) [cell envelope] + 1.4065e-07 prot_G8BYD1 [cytoplasm] → H+ [cell envelope] + stearate [cell envelope] + sn-glycero-3-phosphoserine [cell envelope]. LPS phospholipase B (18:0), cell envelope (No1), encoded by PLB2.
- H2O [cell envelope] + phosphatidyl-L-serine (1-18:1, 2-16:1) [cell envelope] + 1.4065e-07 prot_G8BYD1 [cytoplasm] → H+ [cell envelope] + palmitoleate [cell envelope] + 1-acylglycerophosphoserine (18:1) [cell envelope]. PS phospholipase B (1-18:1, 2-16:1), cell envelope (No1), encoded by PLB2.
- H2O [cell envelope] + 1-acylglycerophosphoserine (18:1) [cell envelope] + 1.4065e-07 prot_G8BYD1 [cytoplasm] → H+ [cell envelope] + oleate [cell envelope] + sn-glycero-3-phosphoserine [cell envelope]. LPS phospholipase B (18:1), cell envelope (No1), encoded by PLB2.
- H2O [cell envelope] + phosphatidyl-L-serine (1-16:0, 2-18:1) [cell envelope] + 1.4065e-07 prot_G8BYD1 [cytoplasm] → H+ [cell envelope] + oleate [cell envelope] + 1-acylglycerophosphoserine (16:0) [cell envelope]. PS phospholipase B (1-16:0, 2-18:1), cell envelope (No1), encoded by PLB2.
- H2O [cell envelope] + phosphatidyl-L-serine (1-16:1, 2-18:1) [cell envelope] + 1.4065e-07 prot_G8BYD1 [cytoplasm] → H+ [cell envelope] + oleate [cell envelope] + 1-acylglycerophosphoserine (16:1) [cell envelope]. PS phospholipase B (1-16:1, 2-18:1), cell envelope (No1), encoded by PLB2.
- H2O [cell envelope] + phosphatidyl-L-serine (1-18:0, 2-18:1) [cell envelope] + 1.4065e-07 prot_G8BYD1 [cytoplasm] → H+ [cell envelope] + oleate [cell envelope] + 1-acylglycerophosphoserine (18:0) [cell envelope]. PS phospholipase B (1-18:0, 2-18:1), cell envelope (No1), encoded by PLB2.
- H2O [cell envelope] + phosphatidyl-L-serine (1-18:1, 2-18:1) [cell envelope] + 1.4065e-07 prot_G8BYD1 [cytoplasm] → H+ [cell envelope] + oleate [cell envelope] + 1-acylglycerophosphoserine (18:1) [cell envelope]. PS phospholipase B (1-18:1, 2-18:1), cell envelope (No1), encoded by PLB2.
- phosphatidylcholine (1-16:0, 2-16:1) [cell envelope] + H2O [cell envelope] + 0.00029869 prot_G8BXF7 [cytoplasm] → choline [cell envelope] + H+ [cell envelope] + phosphatidate (1-16:0, 2-16:1) [cell envelope]. PC phospholipase D (1-16:0, 2-16:1), cell envelope (No1), encoded by SPO14.
- H2O [cell envelope] + phosphatidylcholine (1-16:1, 2-16:1) [cell envelope] + 0.00029869 prot_G8BXF7 [cytoplasm] → choline [cell envelope] + H+ [cell envelope] + phosphatidate (1-16:1, 2-16:1) [cell envelope]. PC phospholipase D (1-16:1, 2-16:1), cell envelope (No1), encoded by SPO14.
- H2O [cell envelope] + phosphatidylcholine (1-18:0, 2-16:1) [cell envelope] + 0.00029869 prot_G8BXF7 [cytoplasm] → choline [cell envelope] + H+ [cell envelope] + phosphatidate (1-18:0, 2-16:1) [cell envelope]. PC phospholipase D (1-18:0, 2-16:1), cell envelope (No1), encoded by SPO14.
- H2O [cell envelope] + phosphatidylcholine (1-18:1, 2-16:1) [cell envelope] + 0.00029869 prot_G8BXF7 [cytoplasm] → choline [cell envelope] + H+ [cell envelope] + phosphatidate (1-18:1, 2-16:1) [cell envelope]. PC phospholipase D (1-18:1, 2-16:1), cell envelope (No1), encoded by SPO14.
- H2O [cell envelope] + phosphatidylcholine (1-16:0, 2-18:1) [cell envelope] + 0.00029869 prot_G8BXF7 [cytoplasm] → choline [cell envelope] + H+ [cell envelope] + phosphatidate (1-16:0, 2-18:1) [cell envelope]. PC phospholipase D (1-16:0, 2-18:1), cell envelope (No1), encoded by SPO14.
- H2O [cell envelope] + phosphatidylcholine (1-16:1, 2-18:1) [cell envelope] + 0.00029869 prot_G8BXF7 [cytoplasm] → choline [cell envelope] + H+ [cell envelope] + phosphatidate (1-16:1, 2-18:1) [cell envelope]. PC phospholipase D (1-16:1, 2-18:1), cell envelope (No1), encoded by SPO14.
- H2O [cell envelope] + phosphatidylcholine (1-18:0, 2-18:1) [cell envelope] + 0.00029869 prot_G8BXF7 [cytoplasm] → choline [cell envelope] + H+ [cell envelope] + phosphatidate (1-18:0, 2-18:1) [cell envelope]. PC phospholipase D (1-18:0, 2-18:1), cell envelope (No1), encoded by SPO14.
- H2O [cell envelope] + phosphatidylcholine (1-18:1, 2-18:1) [cell envelope] + 0.00029869 prot_G8BXF7 [cytoplasm] → choline [cell envelope] + H+ [cell envelope] + phosphatidate (1-18:1, 2-18:1) [cell envelope]. PC phospholipase D (1-18:1, 2-18:1), cell envelope (No1), encoded by SPO14.
- triglyceride (1-16:0, 2-16:1, 3-16:0) + H2O → pmet_r_3264 in the lipid particle. TAG lipase (1-16:0, 2-16:1, 3-16:0), lipid particle (arm), encoded by LDH1 or TGL4 or TGL3 or TGL5 or ATG15.
- pmet_r_3264 [lipid particle] + 0.00015579 prot_G8C035 [cytoplasm] → H+ [lipid particle] + palmitate [lipid particle] + diglyceride (1-16:0, 2-16:1) [lipid particle]. TAG lipase (1-16:0, 2-16:1, 3-16:0), lipid particle (No1), encoded by LDH1.
- 0.00015579 prot_G8BVF0 [cytoplasm] + pmet_r_3264 [lipid particle] → H+ [lipid particle] + palmitate [lipid particle] + diglyceride (1-16:0, 2-16:1) [lipid particle]. TAG lipase (1-16:0, 2-16:1, 3-16:0), lipid particle (No2), encoded by TGL4.
- pmet_r_3264 [lipid particle] + 0.00015579 prot_G8C0A8 [cytoplasm] → H+ [lipid particle] + palmitate [lipid particle] + diglyceride (1-16:0, 2-16:1) [lipid particle]. TAG lipase (1-16:0, 2-16:1, 3-16:0), lipid particle (No3), encoded by TGL3.